Organism: Ananas comosus
Source: MapMan bin assignment (PLAZA 5.0)

Genes assigned to this bin (3):
- Aco021322
- Aco002462
- Aco023191

MapMan bin: RNA processing > pre-mRNA splicing > spliceosome-associated non-snRNP factor activities > splicing factor (SR30/34)
Identifier: 16.2.6.1
Parent bin: RNA processing > pre-mRNA splicing > spliceosome-associated non-snRNP factor activities
